Cholesterol metabolism in Lactobacillus farciminis KCTC 3681 DSM 20184
Subsystem of AGORA2 Lactobacillus farciminis KCTC 3681 DSM 20184, a genome-scale metabolic model of Lactobacillus farciminis KCTC 3681 DSM 20184, version 2.01. It holds 5 reactions and 3 genes.
Reactions are grouped by the subsystem they have in other AGORA2 strains.

1. Dimethylallyltranstransferase (DMATT), EC 2.5.1.1
   Dimethylallyl diphosphate + Isopentenyl diphosphate → Geranyl diphosphate + Diphosphate  (cytoplasm)
   Genes: FC68_RS02015 and unknown genes
   Rhea 22411; KEGG R01658; MetaNetX MNXR97512

2. Geranyltranstransferase (GRTT), EC 2.5.1.10
   Geranyl diphosphate + Isopentenyl diphosphate → Farnesyl diphosphate + Diphosphate  (cytoplasm)
   Genes: FC68_RS02015 and unknown genes
   Rhea 19364; KEGG R02003; MetaNetX MNXR99634

3. Farnesyltranstransferase (FRTT), EC 2.5.1.29
   Farnesyl diphosphate + Isopentenyl diphosphate → 2-trans,6-trans,10-trans-geranylgeranyl diphosphate(3-) + Diphosphate  (cytoplasm)
   Genes: FC68_RS06280
   MetaNetX MNXR55435

4. Farnesyltranstransferase (Trans, Trans, Cis-Geranylgeranyl Diphosphate-Generating) (FT), EC 2.5.1.-
   Farnesyl diphosphate + Isopentenyl diphosphate → Diphosphate + trans,trans,cis-Geranylgeranyl diphosphate  (cytoplasm)
   Genes: FC68_RS02325
   MetaNetX MNXR99666

5. (R)-Mevalonate:NADP+ Oxidoreductase (Coa Acylating) (r0488), EC 1.1.1.34
   CoA + (R)-mevalonate + 2 NADP+ ⇌ 2 H+ + Hydroxymethylglutaryl-CoA + 2 NADPH  (cytoplasm)
   MetaNetX MNXR2981